PpGpp biosynthesis in Sphaerisporangium rubeum

Class: Purine metabolism. Proteins placed by automatic annotation (unreviewed entries).

Sub-pathway: ppGpp from GTP
Step 1 of 2: GTP diphosphokinase (EC 2.7.6.5). Genes: BJ992_002851 (A0A7X0M6F6)
  GTP + ATP = guanosine 3'-diphosphate 5'-triphosphate + AMP [RHEA:22088]
